Gut microbiome atlas model msp_1814: Fatty acid biosynthesis
Organism: unclassified Parabacteroides (metagenomic species pangenome msp_1814)
43 reactions.
The model file names no subsystems; reactions are grouped by the subsystem or pathway that their identifiers have in BiGG, VMH, KEGG or MetaCyc, so a group may be only a fragment of its pathway.

1. Acetyl-CoA:carbon-dioxide ligase (ADP-forming), EC 6.4.1.2
   ATP + Acetyl-CoA + H2CO3 <-> ADP + Phosphate + H+ + Malonyl-CoA  (cytosol)

2. malonyl-ACP:[acyl-carrier-protein] transferase, EC 2.3.1.0, 2.3.1.39, 2.3.1.85, 2.3.1.86
   Malonyl-CoA + ACP <-> CoA + Malonyl-acyl-carrierprotein-  (cytosol)

3. Octanoyl-[acyl-carrier protein]:malonyl-[acyl-carrier-protein], EC 2.3.1.41, 2.3.1.85, 2.3.1.86, 2.3.1.179, 2.3.1.180
   H+ + Octanoyl-ACP + Malonyl-acyl-carrierprotein- -> CO2 + 3-oxodecanoyl-acp + ACP  (cytosol)

4. (3R)-3-Hydroxydecanoyl-[acyl-carrier-protein]:NADP+ oxidoreductase, EC 1.1.1.100, 2.3.1.85, 2.3.1.86
   NADPH + H+ + 3-oxodecanoyl-acp -> NADP + (R)-3-Hydroxydecanoyl-[acyl-carrier protein]  (cytosol)

5. (3R)-3-Hydroxybutanoyl-[acyl-carrier-protein] hydro-lyase, EC 2.3.1.85, 2.3.1.86, 4.2.1.58, 4.2.1.60, 4.2.1.61
   (R)-3-Hydroxydecanoyl-[acyl-carrier protein] <-> H2O + (2E)-Decenoyl-[acp]  (cytosol)

6. Decanoyl-[acyl-carrier protein]:malonyl-CoA, EC 1.3.1.9, 2.3.1.86
   NADH + H+ + (2E)-Decenoyl-[acp] -> NAD + Decanoyl-ACP  (cytosol)

7. Decanoyl-[acyl-carrier protein]:malonyl-[acyl-carrier-protein], EC 2.3.1.41, 2.3.1.85, 2.3.1.86, 2.3.1.179, 2.3.1.180
   H+ + Decanoyl-ACP + Malonyl-acyl-carrierprotein- -> CO2 + 3-oxododecanoyl-acp + ACP  (cytosol)

8. (3R)-3-Hydroxydodecanoyl-[acyl-carrier-protein]:NADP+ oxidoreductase, EC 1.1.1.100, 2.3.1.85, 2.3.1.86
   NADPH + H+ + 3-oxododecanoyl-acp -> NADP + D-3-Hydroxydodecanoyl-[acp]  (cytosol)

9. (3R)-3-Hydroxybutanoyl-[acyl-carrier-protein] hydro-lyase, EC 2.3.1.85, 2.3.1.86, 4.2.1.58, 4.2.1.60, 4.2.1.61
   D-3-Hydroxydodecanoyl-[acp] <-> H2O + (2E)-Dodecenoyl-[acp]  (cytosol)

10. Dodecanoyl-[acyl-carrier protein]:malonyl-CoA, EC 1.3.1.9, 2.3.1.86
   NADH + H+ + (2E)-Dodecenoyl-[acp] -> NAD + Dodecanoyl-ACP  (cytosol)

11. dodecanoyl-[acyl-carrier-protein]:malonyl-[acyl-carrier-protein], EC 2.3.1.41, 2.3.1.85, 2.3.1.86, 2.3.1.179, 2.3.1.180
   H+ + Dodecanoyl-ACP + Malonyl-acyl-carrierprotein- -> CO2 + 3-oxotetradecanoyl-acp + ACP  (cytosol)

12. (3R)-3-Hydroxytetradecanoyl-[acyl-carrier-protein]:NADP+, EC 1.1.1.100, 2.3.1.85, 2.3.1.86
   NADPH + H+ + 3-oxotetradecanoyl-acp -> NADP + HMA  (cytosol)

13. (3R)-3-Hydroxypalmitoyl-[acyl-carrier-protein] hydro-lyase, EC 2.3.1.85, 2.3.1.86, 4.2.1.61
   HMA <-> H2O + (2E)-Tetradecenoyl-[acp]  (cytosol)

14. Tetradecanoyl-[acyl-carrier protein]:malonyl-CoA, EC 1.3.1.9, 2.3.1.86
   NADH + H+ + (2E)-Tetradecenoyl-[acp] -> NAD + Myristoyl-ACP  (cytosol)

15. Tetradecanoyl-[acyl-carrier protein]:malonyl-[acyl-carrier-protein], EC 2.3.1.41, 2.3.1.85, 2.3.1.86, 2.3.1.179, 2.3.1.180
   H+ + Myristoyl-ACP + Malonyl-acyl-carrierprotein- -> CO2 + 3-oxohexadecanoyl-acp + ACP  (cytosol)

16. (3R)-3-Hydroxypalmitoyl-[acyl-carrier-protein]:NADP+ oxidoreductase, EC 1.1.1.100, 2.3.1.85, 2.3.1.86
   NADPH + H+ + 3-oxohexadecanoyl-acp -> NADP + R-3-hydroxypalmitoyl-acyl-carrierprotein-  (cytosol)

17. (3R)-3-Hydroxypalmitoyl-[acyl-carrier-protein] hydro-lyase, EC 2.3.1.85, 2.3.1.86, 4.2.1.61
   R-3-hydroxypalmitoyl-acyl-carrierprotein- <-> H2O + (2E)-Hexadecenoyl-[acp]  (cytosol)

18. Hexadecanoyl-[acyl-carrier protein]:malonyl-CoA, EC 1.3.1.9, 2.3.1.86
   NADH + H+ + (2E)-Hexadecenoyl-[acp] -> NAD + hexadecanoyl-acp  (cytosol)

19. Hexadecanoyl-[acyl-carrier protein:malonyl-CoA, EC 1.3.1.10, 2.3.1.85
   NADPH + H+ + (2E)-Hexadecenoyl-[acp] -> NADP + hexadecanoyl-acp  (cytosol)

20. Tetradecanoyl-[acyl-carrier protein]:malonyl-CoA, EC 1.3.1.10, 2.3.1.85
   NADPH + H+ + (2E)-Tetradecenoyl-[acp] -> NADP + Myristoyl-ACP  (cytosol)

21. Dodecanoyl-[acyl-carrier-protein] hydrolase, EC 3.1.2.21, 3.1.2.14
   H2O + Dodecanoyl-ACP -> H+ + ddca + ACP  (cytosol)

22. Dodecanoyl-[acyl-carrier protein]: malonyl-CoA, EC 1.3.1.10, 2.3.1.85
   NADPH + H+ + (2E)-Dodecenoyl-[acp] -> NADP + Dodecanoyl-ACP  (cytosol)

23. fatty-acyl-ACP hydrolase, EC 3.1.2.14, 3.1.2.-
   H2O + Decanoyl-ACP -> H+ + Decanoate + ACP  (cytosol)

24. Decanoyl-[acyl-carrier protein]:malonyl-CoA, EC 1.3.1.10, 2.3.1.85
   NADPH + H+ + (2E)-Decenoyl-[acp] -> NADP + Decanoyl-ACP  (cytosol)

25. butyryl-[acyl-carrier protein]:malonyl-[acyl-carrier-protein], EC 2.3.1.41, 2.3.1.85, 2.3.1.86, 2.3.1.179, 2.3.1.180
   H+ + Butyryl-ACP + Malonyl-acyl-carrierprotein- -> CO2 + 3-Oxohexanoyl-[acp] + ACP  (cytosol)

26. (3R)-3-Hydroxyhexanoyl-[acyl-carrier-protein]:NADP+ oxidoreductase, EC 1.1.1.100, 2.3.1.85, 2.3.1.86
   NADPH + H+ + 3-Oxohexanoyl-[acp] -> NADP + D-3-Hydroxyhexanoyl-[acp]  (cytosol)

27. (3R)-3-Hydroxybutanoyl-[acyl-carrier-protein] hydro-lyase, EC 2.3.1.85, 2.3.1.86, 4.2.1.58
   D-3-Hydroxyhexanoyl-[acp] <-> H2O + (2E)-Hexenoyl-[acp]  (cytosol)

28. Hexanoyl-[acyl-carrier protein]:malonyl-CoA, EC 1.3.1.9, 2.3.1.86
   NADH + H+ + (2E)-Hexenoyl-[acp] -> NAD + Hexanoyl-ACP  (cytosol)

29. hexanoyl-[acyl-carrier protein]:malonyl-[acyl-carrier-protein], EC 2.3.1.41, 2.3.1.85, 2.3.1.86, 2.3.1.179, 2.3.1.180
   H+ + Hexanoyl-ACP + Malonyl-acyl-carrierprotein- -> CO2 + 3-oxooctanoyl-acp + ACP  (cytosol)

30. (3R)-3-Hydroxyoctanoyl-[acyl-carrier-protein]:NADP+ oxidoreductase, EC 1.1.1.100, 2.3.1.85, 2.3.1.86
   NADPH + H+ + 3-oxooctanoyl-acp -> NADP + (R)-3-Hydroxyoctanoyl-[acyl-carrier protein]  (cytosol)

31. (3R)-3-Hydroxybutanoyl-[acyl-carrier-protein] hydro-lyase, EC 2.3.1.85, 2.3.1.86, 4.2.1.58, 4.2.1.59, 4.2.1.61
   (R)-3-Hydroxyoctanoyl-[acyl-carrier protein] <-> H2O + (2E)-Octenoyl-[acp]  (cytosol)

32. Octanoyl-[acyl-carrier protein]:malonyl-CoA, EC 1.3.1.9, 2.3.1.86
   NADH + H+ + (2E)-Octenoyl-[acp] -> NAD + Octanoyl-ACP  (cytosol)

33. fatty-acyl-ACP hydrolase, EC 3.1.2.14, 3.1.2.-
   H2O + Octanoyl-ACP -> H+ + octanoate + ACP  (cytosol)

34. Octanoyl-[acyl-carrier protein]:malonyl-CoA, EC 1.3.1.10, 2.3.1.85
   NADPH + H+ + (2E)-Octenoyl-[acp] -> NADP + Octanoyl-ACP  (cytosol)

35. Hexanoyl-[acyl-carrier protein]:oxoacyl- and enoyl-reducing and, EC 1.3.1.10, 2.3.1.85
   NADPH + H+ + (2E)-Hexenoyl-[acp] -> NADP + Hexanoyl-ACP  (cytosol)

36. Acyl-[acyl-carrier-protein]:malonyl-[acyl-carrier-protein], EC 2.3.1.41, 2.3.1.85, 2.3.1.86, 2.3.1.179, 2.3.1.180
   H+ + Malonyl-acyl-carrierprotein- + Acetyl-ACP -> CO2 + Acetoacetyl-ACP + ACP  (cytosol)

37. (3R)-3-Hydroxybutanoyl-[acyl-carrier protein]:NADP+ oxidoreductase, EC 1.1.1.100, 2.3.1.85, 2.3.1.86
   NADP + (R)-3-Hydroxybutanoyl-[acyl-carrier protein] <-> NADPH + H+ + Acetoacetyl-ACP  (cytosol)

38. Palmitate:CoA ligase (AMP-forming), EC 6.2.1.3
   ATP + CoA + H+ + Palmitate -> PPi + AMP + Palmitoyl-CoA  (cytosol)

39. (3R)-3-Hydroxybutanoyl-[acyl-carrier-protein] hydro-lyase, EC 4.2.1.58
   (R)-3-Hydroxybutanoyl-[acyl-carrier protein] <-> H2O + But-2-enoyl-[acyl-carrier protein]  (cytosol)

40. Butyryl-[acyl-carrier protein]:malonyl-CoA, EC 1.3.1.9, 2.3.1.86
   NADH + H+ + But-2-enoyl-[acyl-carrier protein] -> NAD + Butyryl-ACP  (cytosol)

41. Butyryl-[acyl-carrier protein]:malonyl-CoA, EC 1.3.1.10
   NADPH + H+ + But-2-enoyl-[acyl-carrier protein] -> NADP + Butyryl-ACP  (cytosol)

42. 3oxoacyl-acp reductase (c18:0), EC 1.1.1.100
   NADPH + H+ + 3-Oxostearoyl-[acp] -> NADP + 3-Hydroxystearoyl-[acp]  (cytosol)

43. rxn07579, EC 1.3.1.-
   NADH + H+ + (2E)-Octadecenoyl-[acp] -> NAD + Stearoyl-[acyl-carrier protein]  (cytosol)